Pectin degradation in Chitinophaga fulva

Class: Glycan metabolism. Proteins placed by automatic annotation (unreviewed entries).

Sub-pathway: 2-dehydro-3-deoxy-D-gluconate from pectin
Step 4 of 5: 5-dehydro-4-deoxy-D-glucuronate isomerase (EC 5.3.1.17). Genes: kduI (HHL17_08275, A0A848GFD2)
  5-dehydro-4-deoxy-D-glucuronate = 3-deoxy-D-glycero-2,5-hexodiulosonate [RHEA:23896]
